A KEGG organism pathway
Organism: Azoarcus sp. DD4 (Prokaryotes > Bacteria > Betaproteobacteria > Azoarcus)
Projected from a reference pathway through KEGG orthologs, so not all of it need apply to this organism.

## Genes
  rpoB (CJ010_20855): DNA-directed RNA polymerase subunit beta [K03043; EC 2.7.7.6]
  rpoC (CJ010_20850): DNA-directed RNA polymerase subunit beta' [K03046; EC 2.7.7.6]
  CJ010_20690: DNA-directed RNA polymerase subunit alpha [K03040; EC 2.7.7.6]
  CJ010_24755: DNA-directed RNA polymerase subunit omega [K03060; EC 2.7.7.6]

This pathway is RNA polymerase - Azoarcus sp. DD4.
KEGG pathway azr03020
Class: Genetic Information Processing > Transcription
